# Protein translocation > nucleus > nucleocytoplasmic transport > nuclear pore complex (NPC)

Organism: Solanum tuberosum
Source: MapMan bin assignment (PLAZA 5.0)

Protein translocation > nucleus > nucleocytoplasmic transport > nuclear pore complex (NPC) > outer ring (6):
- LOC102593762 (protein SEH1)
- LOC102594412 (nuclear pore complex protein NUP133)
- LOC102598589 (nuclear pore complex protein NUP43)
- LOC102600134 (aladin)
- LOC102602221 (nuclear pore complex protein NUP96)
- LOC102605128 (E3 ubiquitin-protein ligase HOS1)

Protein translocation > nucleus > nucleocytoplasmic transport > nuclear pore complex (NPC) > inner ring (1):
LOC102588379

Protein translocation > nucleus > nucleocytoplasmic transport > nuclear pore complex (NPC) > linker subcomplex (3):
- PGSC0003DMG401030272
- PGSC0003DMG400012709
- PGSC0003DMG402030272

Protein translocation > nucleus > nucleocytoplasmic transport > nuclear pore complex (NPC) > transmembrane ring (2):
- LOC102591106 (nuclear pore complex protein GP210)
- PGSC0003DMG400025630

Protein translocation > nucleus > nucleocytoplasmic transport > nuclear pore complex (NPC) > nuclear basket (4):
LOC102580884, LOC102602342, LOC102595890, PGSC0003DMG400023499

Protein translocation > nucleus > nucleocytoplasmic transport > nuclear pore complex (NPC) > central subcomplex (4):
- LOC102582355 (nuclear pore complex protein NUP35)
- LOC102598416 (nuclear pore complex protein NUP58)
- PGSC0003DMG404004013
- PGSC0003DMG400004014

Protein translocation > nucleus > nucleocytoplasmic transport > nuclear pore complex (NPC) > cytoplasmic filaments (1):
LOC102601579

Identifier: 23.5.1.1
Parent bin: Protein translocation > nucleus > nucleocytoplasmic transport
Child terms with annotated genes: Protein translocation > nucleus > nucleocytoplasmic transport > nuclear pore complex (NPC) > outer ring (6); Protein translocation > nucleus > nucleocytoplasmic transport > nuclear pore complex (NPC) > inner ring (1); Protein translocation > nucleus > nucleocytoplasmic transport > nuclear pore complex (NPC) > linker subcomplex (3); Protein translocation > nucleus > nucleocytoplasmic transport > nuclear pore complex (NPC) > transmembrane ring (2); Protein translocation > nucleus > nucleocytoplasmic transport > nuclear pore complex (NPC) > nuclear basket (4); Protein translocation > nucleus > nucleocytoplasmic transport > nuclear pore complex (NPC) > central subcomplex (4); Protein translocation > nucleus > nucleocytoplasmic transport > nuclear pore complex (NPC) > cytoplasmic filaments (1)
